Cell cycle organisation > mitosis and meiosis > meiotic recombination > meiotic double strand break processing
Asparagus officinalis, MapMan bin assignment (PLAZA 5.0)

Identifier: 13.3.5.3
Parent bin: Cell cycle organisation > mitosis and meiosis > meiotic recombination
Child terms with annotated genes: Cell cycle organisation > mitosis and meiosis > meiotic recombination > meiotic double strand break processing > MRE11-RAD50-NBS1 (MRN) complex (6); Cell cycle organisation > mitosis and meiosis > meiotic recombination > meiotic double strand break processing > ssDNA endonuclease (COM1/SAE2) (1)

Cell cycle organisation > mitosis and meiosis > meiotic recombination > meiotic double strand break processing > MRE11-RAD50-NBS1 (MRN) complex (6):
- evm.TU.AsparagusV1_02.385.V1.1
- evm.TU.AsparagusV1_05.492.V1.1
- evm.TU.AsparagusV1_08.1191.V1.1
- evm.TU.AsparagusV1_08.318.V1.1
- evm.TU.AsparagusV1_01.165.V1.1
- evm.TU.AsparagusV1_08.2764.V1.1

Cell cycle organisation > mitosis and meiosis > meiotic recombination > meiotic double strand break processing > ssDNA endonuclease (COM1/SAE2) (1):
- evm.TU.AsparagusV1_05.3003.V1.1
